(R)-pantothenate biosynthesis in Myxococcus xanthus DK 1622

Class: Cofactor biosynthesis. Proteins placed by automatic annotation (unreviewed entries).

Sub-pathway: (R)-pantoate from 3-methyl-2-oxobutanoate
Step 2 of 2: 2-dehydropantoate 2-reductase (EC 1.1.1.169). Genes: panE (MXAN_3121, Q1D7P9)
  (R)-pantoate + NADP(+) = 2-dehydropantoate + NADPH + H(+) [RHEA:16233]
